MapMan bin: Protein modification > glycosylation > N-linked glycosylation > complex N-glycan maturation > beta-1,3-galactosyltransferase
Species: Brassica oleracea
Database: MapMan bin assignment (PLAZA 5.0)
Identifier: 18.1.1.6.9
Parent bin: Protein modification > glycosylation > N-linked glycosylation > complex N-glycan maturation

Genes assigned to this bin (1):
- BolC7t42479H
